Sucrose metabolism in Streptococcus pneumoniae D39

Class: Glycan biosynthesis. Proteins placed by automatic annotation (unreviewed entries).

Other members. Genes: scrB (SPD_1534, A0A0H2ZPQ2)
